Tricarboxylic acid cycle in Alteromonas genovensis

Class: Carbohydrate metabolism. Proteins placed by automatic annotation (unreviewed entries).

Sub-pathway: isocitrate from oxaloacetate
Step 1 of 2: citrate synthase (unknown stereospecificity) (EC 2.3.3.16); citrate (Si)-synthase (EC 2.3.3.1). Genes: GTQ48_08265 (A0A6N9TDZ6)
  oxaloacetate + acetyl-CoA + H2O = citrate + CoA + H(+) [RHEA:16845]
Step 1 of 2: citrate synthase (unknown stereospecificity) (EC 2.3.3.16); citrate (Si)-synthase (EC 2.3.3.1); 2-methylcitrate synthase (EC 2.3.3.5). Genes: prpC (GTQ48_00575, A0A6N9TDM9)
  oxaloacetate + acetyl-CoA + H2O = citrate + CoA + H(+) [RHEA:16845]
  propanoyl-CoA + oxaloacetate + H2O = (2S,3S)-2-methylcitrate + CoA + H(+) [RHEA:23780]
Step 2 of 2: aconitate hydratase (EC 4.2.1.3). Genes: acnA (GTQ48_12900, A0A6N9TJX8)
  citrate = D-threo-isocitrate [RHEA:10336]

Sub-pathway: succinate from succinyl-CoA (ligase route)
Step 1 of 1: succinate--CoA ligase (ADP-forming) (EC 6.2.1.5); succinate--CoA ligase (GDP-forming) (EC 6.2.1.4). Genes: sucC (GTQ48_08300, A0A6N9TED0), sucD (GTQ48_08305, A0A6N9TEE1)
  succinate + ATP + CoA = succinyl-CoA + ADP + phosphate [RHEA:17661]
  GTP + succinate + CoA = succinyl-CoA + GDP + phosphate [RHEA:22120]

Sub-pathway: fumarate from succinate (eukaryal route)
Step 1 of 1: succinate dehydrogenase (EC 1.3.5.1). Genes: sdhA (GTQ48_08280, A0A6N9THW9)
  a quinone + succinate = fumarate + a quinol [RHEA:40523]

Sub-pathway: (S)-malate from fumarate
Step 1 of 1: fumarate hydratase (EC 4.2.1.2). Genes: fumC (GTQ48_00415, A0A6N9T9K9)
  (S)-malate = fumarate + H2O [RHEA:12460]

Not placed at a step:
Other members. Genes: sdhD (GTQ48_08275, A0A6N9THF6)
